Organism: Laticauda laticaudata. Proteins placed by automatic annotation (unreviewed entries).

Member: tRNA (guanine(46)-N(7))-methyltransferase (EC 2.1.1.33). Genes: METTL1 (A0A8C5RRA3)
  guanosine(46) in tRNA + S-adenosyl-L-methionine = N(7)-methylguanosine(46) in tRNA + S-adenosyl-L-homocysteine [RHEA:42708]
Other members. Genes: WDR4 (A0A8C5S2P1)

Pathway: N(7)-methylguanine-tRNA biosynthesis (trna modification) in Laticauda laticaudata.
